DNA damage response > nonhomologous end-joining (NHEJ) repair > LIG4-XRCC4 ligase complex > DNA ligase component LIG4
Ceratophyllum demersum, MapMan bin assignment (PLAZA 5.0)

Identifier: 14.4.3.1
Parent bin: DNA damage response > nonhomologous end-joining (NHEJ) repair > LIG4-XRCC4 ligase complex

Genes assigned to this bin (1):
- CDE07G0894
